# Cellular respiration > oxidative phosphorylation > NADH dehydrogenase complex > non-core components > alpha subcomplex > NDUFA9 component

Organism: Ostreococcus lucimarinus
Source: MapMan bin assignment (Mercator4 X4, Ensembl Plants 39)

Genes assigned to this bin (1):
- OSTLU_26150 (predicted protein)

Identifier: 2.4.1.4.1.5
Parent bin: Cellular respiration > oxidative phosphorylation > NADH dehydrogenase complex > non-core components > alpha subcomplex
